A KEGG organism pathway
Organism: Saccharolobus shibatae (Prokaryotes > Archaea > Thermoproteota > Saccharolobus)
Projected from a reference pathway through KEGG orthologs, so not all of it need apply to this organism.

[Reaction sequence 1]
1) D-Glucose 1-phosphate => dTDP-glucose. dTTP + D-Glucose 1-phosphate <=> Diphosphate + dTDP-glucose (R02328, EC 2.7.7.24). Catalysed by glucose-1-phosphate thymidylyltransferase: J5U23_01355, J5U23_01557, J5U23_03060; UDP-N-acetylglucosamine diphosphorylase / glucose-1-phosphate thymidylyltransferase / UDP-N-acetylgalactosamine diphosphorylase / glucosamine-1-phosphate N-acetyltransferase / galactosamine-1-phosphate N-acetyltransferase: J5U23_02667.
2) dTDP-glucose => dTDP-4-oxo-6-deoxy-D-glucose. dTDP-glucose <=> dTDP-4-oxo-6-deoxy-D-glucose + H2O (R06513, EC 4.2.1.46). Catalysed by dTDP-glucose 4,6-dehydratase: J5U23_01354, J5U23_01558.
3) dTDP-4-oxo-6-deoxy-D-glucose <=> dTDP-4-dehydro-beta-L-rhamnose (R06514, EC 5.1.3.13). Catalysed by dTDP-4-dehydrorhamnose 3,5-epimerase: J5U23_01357.
4) dTDP-4-dehydro-beta-L-rhamnose => dTDP-L-rhamnose. dTDP-L-rhamnose + NADP+ <=> dTDP-4-dehydro-beta-L-rhamnose + NADPH + H+ (R02777, EC 1.1.1.133). Catalysed by dTDP-4-dehydrorhamnose reductase: J5U23_00961, J5U23_01356, J5U23_01556.

[Further reactions]
* UDP-glucose => UDP-glucuronate. UDP-glucose + H2O + 2 NAD+ <=> UDP-glucuronate + 2 NADH + 2 H+ (R00286, EC 1.1.1.22). Catalysed by UDPglucose 6-dehydrogenase: J5U23_01446, J5U23_01518.
* UDP-N-acetyl-2-amino-2-deoxy-D-glucuronate => UDP-2-acetamido-2-deoxy-alpha-D-ribo-hex-3-uluronate. UDP-N-acetyl-2-amino-2-deoxy-D-glucuronate + NAD+ <=> UDP-2-acetamido-2-deoxy-alpha-D-ribo-hex-3-uluronate + NADH + H+ (R10140, EC 1.1.1.335). Catalysed by UDP-N-acetyl-2-amino-2-deoxyglucuronate dehydrogenase: J5U23_00438.
* D-Mannose 1-phosphate <=> GDP-mannose. GTP + D-Mannose 1-phosphate <=> Diphosphate + GDP-mannose (R00885, EC 2.7.7.13). Catalysed by mannose-1-phosphate guanylyltransferase: J5U23_03120.
* D-Glucose 1-phosphate <=> UDP-glucose. UTP + D-Glucose 1-phosphate <=> Diphosphate + UDP-glucose (R00289, EC 2.7.7.9). Catalysed by UTP--glucose-1-phosphate uridylyltransferase: J5U23_01447, J5U23_01517.
* N-Acetyl-alpha-D-glucosamine 1-phosphate => UDP-N-acetyl-alpha-D-glucosamine. UTP + N-Acetyl-alpha-D-glucosamine 1-phosphate <=> Diphosphate + UDP-N-acetyl-alpha-D-glucosamine (R00416, EC 2.7.7.23). Catalysed by UDP-N-acetylglucosamine diphosphorylase / glucose-1-phosphate thymidylyltransferase / UDP-N-acetylgalactosamine diphosphorylase / glucosamine-1-phosphate N-acetyltransferase / galactosamine-1-phosphate N-acetyltransferase: J5U23_02667.

Name of this pathway: O-Antigen nucleotide sugar biosynthesis - Saccharolobus shibatae
KEGG pathway sshi00541
Class: Metabolism > Glycan biosynthesis and metabolism

[Modules complete in this genome]
* dTDP-L-Rha biosynthesis, Glc-1P => dTDP-L-Rha (M00793)
